A KEGG organism pathway
Organism: Enterococcus raffinosus (Prokaryotes > Bacteria > Bacilli > Enterococcus)
Projected from a reference pathway through KEGG orthologs, so not all of it need apply to this organism.

Reactions
L-Methionine => S-Adenosyl-L-methionine. Orthophosphate + Diphosphate + S-Adenosyl-L-methionine <=> ATP + L-Methionine + H2O (R00177, EC 2.5.1.6). Catalysed by S-adenosylmethionine synthetase: metK (J9537_12885).
cis-beta-D-Glucosyl-2-hydroxycinnamate => cis-2-Hydroxycinnamate. cis-beta-D-Glucosyl-2-hydroxycinnamate + H2O <=> cis-2-Hydroxycinnamate + D-Glucose (R04998, EC 3.2.1.21). Catalysed by beta-glucosidase: J9537_19435; beta-glucosidase: J9537_02565.

The pathway described above: Biosynthesis of various plant secondary metabolites - Enterococcus raffinosus
KEGG pathway eraf00999
Class: Metabolism > Biosynthesis of other secondary metabolites
